# Traes_5BL_A5532B750 targets (part 1 of 2)

Organism: Triticum aestivum
Source: PlantRegMap

Genes with the motif in their promoter (1681):
EPlTAEG00000000024 EPlTAEG00000000141 EPlTAEG00000000544 EPlTAEG00000000629 EPlTAEG00000000663 EPlTAEG00000000682 EPlTAEG00000000748 EPlTAEG00000000831 EPlTAEG00000000980 EPlTAEG00000001021 EPlTAEG00000001104 EPlTAEG00000001254 EPlTAEG00000001370 EPlTAEG00000001685 EPlTAEG00000001809 EPlTAEG00000001935 EPlTAEG00000002007 EPlTAEG00000002057 EPlTAEG00000002122 EPlTAEG00000002203 EPlTAEG00000002226 EPlTAEG00000002292 EPlTAEG00000002351 EPlTAEG00000002684 EPlTAEG00000002784
EPlTAEG00000002821 EPlTAEG00000003000 EPlTAEG00000003040 EPlTAEG00000003158 EPlTAEG00000003290 EPlTAEG00000003403 EPlTAEG00000003523 EPlTAEG00000003590 EPlTAEG00000003603 EPlTAEG00000003681 EPlTAEG00000003776 EPlTAEG00000003795 EPlTAEG00000003810 EPlTAEG00000003951 EPlTAEG00000004047 EPlTAEG00000004051 EPlTAEG00000004089 EPlTAEG00000004117 EPlTAEG00000004170 EPlTAEG00000004195 EPlTAEG00000004309 EPlTAEG00000004401 EPlTAEG00000004632 EPlTAEG00000004689 EPlTAEG00000004744
EPlTAEG00000004783 EPlTAEG00000004793 EPlTAEG00000004816 EPlTAEG00000005532 EPlTAEG00000005546 EPlTAEG00000005650 EPlTAEG00000005684 EPlTAEG00000006076 EPlTAEG00000006087 EPlTAEG00000006136 EPlTAEG00000006210 EPlTAEG00000006426 EPlTAEG00000006438 EPlTAEG00000006490 EPlTAEG00000006750 EPlTAEG00000006813 EPlTAEG00000006872 EPlTAEG00000006975 EPlTAEG00000007003 EPlTAEG00000007062 EPlTAEG00000007092 EPlTAEG00000007256 EPlTAEG00000007296 EPlTAEG00000007568 EPlTAEG00000007596
EPlTAEG00000007861 EPlTAEG00000007969 EPlTAEG00000008025 EPlTAEG00000008026 EPlTAEG00000008047 EPlTAEG00000008107 EPlTAEG00000008161 EPlTAEG00000008190 EPlTAEG00000008224 EPlTAEG00000008292 EPlTAEG00000008340 EPlTAEG00000008367 EPlTAEG00000008407 EPlTAEG00000008502 EPlTAEG00000008574 EPlTAEG00000008601 EPlTAEG00000008820 EPlTAEG00000008955 EPlTAEG00000008959 EPlTAEG00000009028 EPlTAEG00000009273 EPlTAEG00000009370 EPlTAEG00000009500 EPlTAEG00000009550 EPlTAEG00000009608
EPlTAEG00000009614 EPlTAEG00000009678 TRAES3BF001100040CFD_g TRAES3BF001100050CFD_g TRAES3BF001200050CFD_g TRAES3BF002600060CFD_g TRAES3BF003100020CFD_g TRAES3BF003200140CFD_g TRAES3BF003800010CFD_g TRAES3BF003900010CFD_g TRAES3BF005500020CFD_g TRAES3BF005600010CFD_g TRAES3BF005900030CFD_g TRAES3BF010400030CFD_g TRAES3BF010400360CFD_g TRAES3BF010400380CFD_g TRAES3BF010400560CFD_g TRAES3BF010600030CFD_g TRAES3BF010700090CFD_g TRAES3BF011100080CFD_g TRAES3BF011700080CFD_g TRAES3BF014700070CFD_g TRAES3BF016800060CFD_g TRAES3BF016800100CFD_g TRAES3BF018800060CFD_g
TRAES3BF021600090CFD_g TRAES3BF021900010CFD_g TRAES3BF027200060CFD_g TRAES3BF028000050CFD_g TRAES3BF033700010CFD_g TRAES3BF033800090CFD_g TRAES3BF034200110CFD_g TRAES3BF036000120CFD_g TRAES3BF037100030CFD_g TRAES3BF037800070CFD_g TRAES3BF038300170CFD_g TRAES3BF038400010CFD_g TRAES3BF038400040CFD_TG TRAES3BF039400070CFD_g TRAES3BF039800010CFD_g TRAES3BF041600010CFD_g TRAES3BF042900010CFD_g TRAES3BF043600040CFD_g TRAES3BF044000070CFD_g TRAES3BF045500010CFD_TG TRAES3BF045500360CFD_g TRAES3BF046600020CFD_TG TRAES3BF047500150CFD_g TRAES3BF048200040CFD_g TRAES3BF048200110CFD_g
TRAES3BF048700050CFD_g TRAES3BF048700090CFD_g TRAES3BF049300050CFD_g TRAES3BF050600040CFD_g TRAES3BF050700010CFD_g TRAES3BF050800070CFD_g TRAES3BF050800280CFD_g TRAES3BF050900090CFD_g TRAES3BF052700020CFD_g TRAES3BF054400170CFD_g TRAES3BF055900010CFD_g TRAES3BF057400020CFD_g TRAES3BF057400030CFD_g TRAES3BF057800060CFD_g TRAES3BF057900120CFD_g TRAES3BF058100030CFD_g TRAES3BF058200050CFD_g TRAES3BF060400030CFD_g TRAES3BF060500040CFD_g TRAES3BF062300010CFD_g TRAES3BF064800030CFD_g TRAES3BF064800060CFD_g TRAES3BF064800210CFD_g TRAES3BF065400060CFD_g TRAES3BF065400200CFD_g
TRAES3BF065700010CFD_g TRAES3BF066200030CFD_g TRAES3BF067100010CFD_TG TRAES3BF067100060CFD_g TRAES3BF067800300CFD_g TRAES3BF068500160CFD_g TRAES3BF068900060CFD_g TRAES3BF069100010CFD_g TRAES3BF071300080CFD_g TRAES3BF072400010CFD_g TRAES3BF072400310CFD_g TRAES3BF072500050CFD_g TRAES3BF074000010CFD_g TRAES3BF074700050CFD_g TRAES3BF074800020CFD_g TRAES3BF075200010CFD_g TRAES3BF077100030CFD_g TRAES3BF078000050CFD_g TRAES3BF081300130CFD_g TRAES3BF082400060CFD_g TRAES3BF082400090CFD_g TRAES3BF083000270CFD_g TRAES3BF085300020CFD_g TRAES3BF085700010CFD_g TRAES3BF086800080CFD_g
TRAES3BF088400060CFD_g TRAES3BF088600030CFD_g TRAES3BF089400060CFD_g TRAES3BF090100090CFD_g TRAES3BF090100120CFD_g TRAES3BF090900010CFD_g TRAES3BF091000020CFD_g TRAES3BF091400050CFD_g TRAES3BF091500060CFD_g TRAES3BF091600130CFD_g TRAES3BF091600170CFD_g TRAES3BF091800020CFD_g TRAES3BF092000240CFD_g TRAES3BF092100080CFD_g TRAES3BF093200010CFD_NCG TRAES3BF094000020CFD_g TRAES3BF094000060CFD_g TRAES3BF094100020CFD_g TRAES3BF096800110CFD_g TRAES3BF097300060CFD_g TRAES3BF098200010CFD_g TRAES3BF098400060CFD_g TRAES3BF099700010CFD_g TRAES3BF099800010CFD_NCG TRAES3BF099800020CFD_NCG
TRAES3BF101100080CFD_g TRAES3BF102200090CFD_g TRAES3BF102700130CFD_g TRAES3BF103000010CFD_g TRAES3BF104700050CFD_g TRAES3BF108500010CFD_g TRAES3BF110600040CFD_g TRAES3BF111300010CFD_g TRAES3BF112200010CFD_g TRAES3BF112700020CFD_g TRAES3BF113200050CFD_TG TRAES3BF113200140CFD_g TRAES3BF113400180CFD_g TRAES3BF114000050CFD_g TRAES3BF118700010CFD_g TRAES3BF130000010CFD_g TRAES3BF136000050CFD_g TRAES3BF136500010CFD_g TRAES3BF136500020CFD_g TRAES3BF136600070CFD_g TRAES3BF137200030CFD_g TRAES3BF140400010CFD_g TRAES3BF142500030CFD_g TRAES3BF156400010CFD_g TRAES3BF168100040CFD_g
TRAES3BF168400240CFD_g TRAES3BF171700040CFD_g TRAES3BF173100060CFD_NCG TRAES3BF173100070CFD_NCG TRAES3BF175100020CFD_g TRAES3BF181300010CFD_g TRAES3BF186800010CFD_g TRAES3BF201400030CFD_g TRAES3BF265700010CFD_g TRAES3BF267200030CFD_g TRAES3BF270500150CFD_g TRAES3BF277700010CFD_g TRAES3BF278100150CFD_g TRAES3BF279000150CFD_g Traes_1AL_018165ED5 Traes_1AL_05D852847 Traes_1AL_0D6ADE0A3 Traes_1AL_10D5A8CE5 Traes_1AL_135B552D8 Traes_1AL_1A2794682 Traes_1AL_1A5D607B4 Traes_1AL_1CB3A83EE Traes_1AL_21556BB18 Traes_1AL_32AC149F6 Traes_1AL_387FCF604
Traes_1AL_3A1D8DC66 Traes_1AL_41717830F Traes_1AL_43793ABCE Traes_1AL_46F40DCDD Traes_1AL_4A48DFED8 Traes_1AL_4F3CAE982 Traes_1AL_504484416 Traes_1AL_57BA155EC Traes_1AL_57FB6CFB0 Traes_1AL_5E2C30B46 Traes_1AL_77BAF092B Traes_1AL_7D2EF644A Traes_1AL_84EC3F1F6 Traes_1AL_88D49649D Traes_1AL_8A88BD4BC Traes_1AL_8C2CB0DE9 Traes_1AL_8F917ED50 Traes_1AL_999A02D6C Traes_1AL_9B45E596F Traes_1AL_9CC946A58 Traes_1AL_9CF44F05F Traes_1AL_9F7BACB04 Traes_1AL_A66798759 Traes_1AL_ADC801BEB Traes_1AL_B1A27D433
Traes_1AL_B77576B84 Traes_1AL_B8B0A092C Traes_1AL_C1C15BCEC Traes_1AL_C3AE6B128 Traes_1AL_C551D78E5 Traes_1AL_D39C4F23A Traes_1AL_DF3BE19C4 Traes_1AL_E00BF49A8 Traes_1AL_E04AE1B94 Traes_1AL_E1701918C Traes_1AL_EBC52AB1A Traes_1AL_F245CC03B Traes_1AL_F2E148E42 Traes_1AL_F33489A57 Traes_1AL_F45DFE925 Traes_1AL_FE094DCAF Traes_1AS_1103A0C30 Traes_1AS_1A9A87C6A Traes_1AS_2EBC67098 Traes_1AS_35E2ECF57 Traes_1AS_4332C375D Traes_1AS_45E7AEA09 Traes_1AS_48275B0D9 Traes_1AS_4BB379513 Traes_1AS_5007D75E3
Traes_1AS_6728BDE9B Traes_1AS_6AA4114A2 Traes_1AS_73C2E93D4 Traes_1AS_7B176B545 Traes_1AS_8081178CD Traes_1AS_8BC3AE1A8 Traes_1AS_90F3120F8 Traes_1AS_9623EDCAC Traes_1AS_A406259EE Traes_1AS_A6C4844CD Traes_1AS_B6497B06B Traes_1AS_E25B3156C Traes_1AS_E83292840 Traes_1AS_F64BAC19D Traes_1AS_FBD1793BD Traes_1AS_FBD1793BD1 Traes_1AS_FF874F72D Traes_1BL_00C1F1BB4 Traes_1BL_05EB7AD97 Traes_1BL_0FC423766 Traes_1BL_17A04D624 Traes_1BL_25066472E Traes_1BL_2EAFEE9E0 Traes_1BL_350FEEE18 Traes_1BL_4072331B5
Traes_1BL_4464BF8AE Traes_1BL_4BCD4566B Traes_1BL_4DA2A0088 Traes_1BL_514DCE760 Traes_1BL_569B2BCB0 Traes_1BL_5ED9A20B3 Traes_1BL_5ED9A20B31 Traes_1BL_5FB3D6F9F Traes_1BL_64564A6D8 Traes_1BL_67933EB37 Traes_1BL_68729B056 Traes_1BL_6D6D28F21 Traes_1BL_765AD8211 Traes_1BL_7ED3D32CF Traes_1BL_8342F9575 Traes_1BL_8F7625A75 Traes_1BL_8FABA743F Traes_1BL_96C6A1112 Traes_1BL_99288A521 Traes_1BL_A691CB10B Traes_1BL_AD5307626 Traes_1BL_AE1444DB0 Traes_1BL_B7318A659 Traes_1BL_BAC0AA180 Traes_1BL_C3935E6C9
Traes_1BL_C9DE3E14F Traes_1BL_D20749C1D Traes_1BL_D9AD1E5B1 Traes_1BL_DF66FC4FE Traes_1BL_EA3F19D04 Traes_1BL_EDDD35B93 Traes_1BL_EE6E6B808 Traes_1BL_FCD240170 Traes_1BS_01E501596 Traes_1BS_0336F750F Traes_1BS_0819E184F Traes_1BS_081FAB9CA Traes_1BS_0DF6B2DC7 Traes_1BS_0EFA39696 Traes_1BS_1894C8FD3 Traes_1BS_2E766829E Traes_1BS_544D2707F Traes_1BS_5A23A63FA Traes_1BS_7366111C0 Traes_1BS_7366111C01 Traes_1BS_7A45335FC Traes_1BS_892591EC7 Traes_1BS_8B72DE72D Traes_1BS_95AD57294 Traes_1BS_AF17003EB
Traes_1BS_B1B8D51BE Traes_1BS_B2B5394E5 Traes_1BS_B9324E371 Traes_1BS_BEC0ABF3A Traes_1BS_C32640D51 Traes_1BS_CB79E251D Traes_1BS_D2EFB1C27 Traes_1BS_D4341A976 Traes_1BS_E27E48248 Traes_1BS_E33523322 Traes_1BS_F348B884F Traes_1DL_2997D073B Traes_1DL_2A6212947 Traes_1DL_31E85CE0E Traes_1DL_32AF5C75D Traes_1DL_33D4C11AB Traes_1DL_48CC7D8E0 Traes_1DL_5B01C66F9 Traes_1DL_5C4C23E59 Traes_1DL_5DC4E9455 Traes_1DL_5F2B1C36A Traes_1DL_61F642A4D Traes_1DL_625438C451 Traes_1DL_7EF27C52F Traes_1DL_86856070A
Traes_1DL_874C69AC8 Traes_1DL_8C6B737E9 Traes_1DL_944C8D478 Traes_1DL_95482CC1B Traes_1DL_A38F5B64A Traes_1DL_AF71DD3D8 Traes_1DL_B6E6AC518 Traes_1DL_BDFCAAEC6 Traes_1DL_BFD641AD9 Traes_1DL_C02B22478 Traes_1DL_CD5366C62 Traes_1DL_D9AEE2EFC Traes_1DL_DC7BDE229 Traes_1DL_E7D77536E Traes_1DL_EA5779CFA Traes_1DS_01434AA43 Traes_1DS_0435E9A1F Traes_1DS_17B3A06EB Traes_1DS_383BB6F7A Traes_1DS_549FC6E56 Traes_1DS_55DABFFD1 Traes_1DS_5BEB7E9E7 Traes_1DS_6986ED5F8 Traes_1DS_733238CBB Traes_1DS_7742A4A05
Traes_1DS_864DC5062 Traes_1DS_86CA73DA0 Traes_1DS_89FDB944A Traes_1DS_8B7297A94 Traes_1DS_9B253BCD6 Traes_1DS_A373E79EA Traes_1DS_AFF2A1D09 Traes_1DS_B5F884A16 Traes_1DS_B82ABFDD8 Traes_1DS_B84467B9B Traes_1DS_C956298DF Traes_1DS_C956298DF1 Traes_1DS_D2817D6A3 Traes_1DS_DACA643E5 Traes_1DS_E29CA4F68 Traes_1DS_E2E6BBF22 Traes_1DS_F70AAB507 Traes_2AL_00169F0F8 Traes_2AL_017F41CCE Traes_2AL_060BD6D85 Traes_2AL_09333829B Traes_2AL_09509FC0C Traes_2AL_0A1F83B9E Traes_2AL_0AF914F40 Traes_2AL_0E56AC3BF
Traes_2AL_1622418A8 Traes_2AL_21264B272 Traes_2AL_25944DD47 Traes_2AL_2D0767012 Traes_2AL_2FA18FD61 Traes_2AL_3FB37A3E7 Traes_2AL_3FFBC7FF5 Traes_2AL_43496C3C5 Traes_2AL_43E7E5FD1 Traes_2AL_4A973896C Traes_2AL_4DCD06BE9 Traes_2AL_5004C7656 Traes_2AL_510845650 Traes_2AL_510FE3192 Traes_2AL_520618712 Traes_2AL_57BF37A86 Traes_2AL_5FF7D6940 Traes_2AL_6069A8864 Traes_2AL_649FEA75C Traes_2AL_667EB02B9 Traes_2AL_68310BE33 Traes_2AL_6DC689FA5 Traes_2AL_728CADFD3 Traes_2AL_73928B530 Traes_2AL_742AA9C87
Traes_2AL_78E9FF61A Traes_2AL_7FEF10153 Traes_2AL_8184FCDCF Traes_2AL_81CAF6C30 Traes_2AL_8795F0E87 Traes_2AL_8A6E84B96 Traes_2AL_8B12E1146 Traes_2AL_8BF94C3FC Traes_2AL_8BF94C3FC1 Traes_2AL_8FAB8A695 Traes_2AL_910204334 Traes_2AL_947B9F28E Traes_2AL_9A7C0C781 Traes_2AL_9B175F3DA Traes_2AL_9BBB083B7 Traes_2AL_9D5FA9A71 Traes_2AL_9D716D8A9 Traes_2AL_9E68ABA72 Traes_2AL_A16EC1B9E Traes_2AL_A92C3A0A4 Traes_2AL_AAC9E2CB7 Traes_2AL_AC9DFE7D2 Traes_2AL_AF8579235 Traes_2AL_B2702445B Traes_2AL_B58ED6E9C
Traes_2AL_B794BBB06 Traes_2AL_BDB97A5BA Traes_2AL_C0D44C105 Traes_2AL_C2979B0C3 Traes_2AL_C32E14F72 Traes_2AL_C491B7BFF Traes_2AL_C9C97E786 Traes_2AL_CB3FF487A Traes_2AL_CDA1C09AB Traes_2AL_D1A266D6F Traes_2AL_D1FBC1F7A Traes_2AL_D3B2C21A7 Traes_2AL_DB59393CD Traes_2AL_E0AC9DBC7 Traes_2AL_E5DCB4E2E Traes_2AL_E73F95980 Traes_2AL_EC2CE85AC Traes_2AL_EE7CA0809 Traes_2AL_FC063DCDD Traes_2AL_FCC39ED2D Traes_2AL_FE0A4F092 Traes_2AS_2077AC184 Traes_2AS_24CA17FD0 Traes_2AS_25AACE7BC Traes_2AS_2785FA0B3
Traes_2AS_2B7B29C05 Traes_2AS_328778A05 Traes_2AS_328995929 Traes_2AS_3494A0C6E Traes_2AS_3F13B523F Traes_2AS_419216B24 Traes_2AS_4A119917C Traes_2AS_51739A52D Traes_2AS_51F993EB3 Traes_2AS_546889B59 Traes_2AS_5A380723F Traes_2AS_69D81FD13 Traes_2AS_786CFD895 Traes_2AS_7A127A218 Traes_2AS_8228ECD84 Traes_2AS_8781C53B7 Traes_2AS_87EF37490 Traes_2AS_896CD9218 Traes_2AS_8DF7D907F Traes_2AS_925859C0B Traes_2AS_960C7E44E Traes_2AS_99DB98818 Traes_2AS_9B3DEDDAB Traes_2AS_B902C8D8B Traes_2AS_BA5FD722B
Traes_2AS_CC66CC1C7 Traes_2AS_D0C21ADB5 Traes_2AS_D26D32A7C Traes_2AS_D5D5BE92E Traes_2AS_E1BC5FF2C Traes_2AS_F264F5998 Traes_2BL_02465D5C6 Traes_2BL_06F21B5CB Traes_2BL_0A51FACEC1 Traes_2BL_0A67EDAC4 Traes_2BL_0B80B3876 Traes_2BL_0CCE42A38 Traes_2BL_148046057 Traes_2BL_1629018E8 Traes_2BL_1AF474D3D Traes_2BL_1C4779B4D Traes_2BL_1CADFF28C Traes_2BL_1CB58DAF4 Traes_2BL_21BEB1963 Traes_2BL_23A3ADF1F Traes_2BL_27FB0A099 Traes_2BL_31D4D0A2C Traes_2BL_33410A32A Traes_2BL_339C6874F Traes_2BL_3B40ADBC3
Traes_2BL_4157B2613 Traes_2BL_418A9A1B8 Traes_2BL_4517FA500 Traes_2BL_45A5F09F3 Traes_2BL_465878523 Traes_2BL_498D3C259 Traes_2BL_4FE92813B Traes_2BL_52F8DB0D8 Traes_2BL_55007EC0A Traes_2BL_55117179B Traes_2BL_5B0460EA4 Traes_2BL_5CE2B0A2D Traes_2BL_5E8988E69 Traes_2BL_60B4F6818 Traes_2BL_621DAFE84 Traes_2BL_63C8E35E4 Traes_2BL_650FBB987 Traes_2BL_692BF6383 Traes_2BL_6C85EA1BA Traes_2BL_70A2B7D4D Traes_2BL_715B06E9E Traes_2BL_73460D0ED Traes_2BL_7713B3533 Traes_2BL_7B8106314 Traes_2BL_7DC36F5EB
Traes_2BL_7F4C72451 Traes_2BL_7F9F8D481 Traes_2BL_7FA223B2B Traes_2BL_8825A45DA Traes_2BL_890CC3CD11 Traes_2BL_8C7287250 Traes_2BL_8CD42B820 Traes_2BL_9A03A2029 Traes_2BL_9FEE99FDE Traes_2BL_A387381AB Traes_2BL_A89BDB407 Traes_2BL_A94143EB8 Traes_2BL_A94143EB81 Traes_2BL_AB5025D19 Traes_2BL_ADA4918F5 Traes_2BL_B58E56D96 Traes_2BL_B58E56D961 Traes_2BL_B58E56D962 Traes_2BL_B614F03D1 Traes_2BL_C2539898E Traes_2BL_C55F59F6A Traes_2BL_C56E426AC Traes_2BL_C961E106B Traes_2BL_CD524B6EA Traes_2BL_CEE2769EF
Traes_2BL_D1C92ABC6 Traes_2BL_D1CFC6332 Traes_2BL_D2D7B5992 Traes_2BL_D41CE8F86 Traes_2BL_D4E0B8FE11 Traes_2BL_D718E27A9 Traes_2BL_D9D644AE3 Traes_2BL_DCAB32D3D Traes_2BL_DDE4916E6 Traes_2BL_E2C38B73C Traes_2BL_EE33C2AD8 Traes_2BL_F032351C0 Traes_2BL_FC0F8A3DC Traes_2BS_01B85B617 Traes_2BS_046E98640 Traes_2BS_06B145442 Traes_2BS_0EFF0AF82 Traes_2BS_123C8B510 Traes_2BS_136E5BE41 Traes_2BS_1AACEAB55 Traes_2BS_2DF6D06D5 Traes_2BS_3212EB7DF Traes_2BS_3518F803C Traes_2BS_380EC4D1E Traes_2BS_389049EDC
Traes_2BS_3B5DE7AF2 Traes_2BS_3EC7E3060 Traes_2BS_5069C21EE Traes_2BS_50BE66985 Traes_2BS_530AC6129 Traes_2BS_58AE8D2F9 Traes_2BS_673C41B38 Traes_2BS_67C199FD1 Traes_2BS_6A66DB243 Traes_2BS_6B9AB4929 Traes_2BS_6D35E50A2 Traes_2BS_79D534D71 Traes_2BS_823DC8649 Traes_2BS_886917488 Traes_2BS_98CE44820 Traes_2BS_9BF3F0F0D Traes_2BS_A92244460 Traes_2BS_AC423FD9A Traes_2BS_ACA52BC08 Traes_2BS_B3A88F254 Traes_2BS_B7485FFCE Traes_2BS_B965837BA Traes_2BS_BAAC51CDF Traes_2BS_CA4347B40 Traes_2BS_D8EC76A3B
Traes_2BS_DCE964DEC Traes_2BS_DD2731FFB Traes_2BS_DDCEEE1DE Traes_2BS_E5560133F Traes_2BS_EB80B2584 Traes_2BS_F23D9EA93 Traes_2BS_F44F5478A Traes_2BS_F8431D2B0 Traes_2BS_F9F811144 Traes_2BS_FB3F5E589 Traes_2BS_FBE40AC05 Traes_2BS_FF5A68083 Traes_2DL_0367084B6 Traes_2DL_05FBEBAAD Traes_2DL_0A0C46F2D Traes_2DL_12815A25B Traes_2DL_12A2889E7 Traes_2DL_1B99EEBD5 Traes_2DL_281A19C6F Traes_2DL_2CD927FDA Traes_2DL_2EBBD6161 Traes_2DL_33C671012 Traes_2DL_47E007976 Traes_2DL_502241368 Traes_2DL_55E36F1FC
Traes_2DL_5A0300CE0 Traes_2DL_5D6EACD13 Traes_2DL_62AB34961 Traes_2DL_64F090209 Traes_2DL_6D27A5C11 Traes_2DL_798C8CCB3 Traes_2DL_7CD7D75EE Traes_2DL_85AFEAF70 Traes_2DL_8D010DF80 Traes_2DL_91BD3F913 Traes_2DL_95149ED20 Traes_2DL_95A3BB663 Traes_2DL_9C57022E5 Traes_2DL_9F8AC7245 Traes_2DL_B73CAF327 Traes_2DL_B73CAF3271 Traes_2DL_B8DE9AC96 Traes_2DL_B98FDF67A1 Traes_2DL_BA25FAB39 Traes_2DL_BC7793987 Traes_2DL_CB8CF6C8F Traes_2DL_D5A9FAA5F Traes_2DL_DF7B995C9 Traes_2DL_E6CD5A5D0 Traes_2DL_EDAEA1357
Traes_2DL_F114B3730 Traes_2DL_F1A900AE0 Traes_2DL_F772B02AA Traes_2DL_FB05BCBCD Traes_2DS_1CB2B9B9E Traes_2DS_1E5EB2757 Traes_2DS_2960BDA25 Traes_2DS_31BE2FE90 Traes_2DS_34D77603B Traes_2DS_3AB99E493 Traes_2DS_3C41744A7 Traes_2DS_3C528B377 Traes_2DS_470059BC4 Traes_2DS_47613321D Traes_2DS_5814764C5 Traes_2DS_6C34B489A Traes_2DS_7B3742DAC1 Traes_2DS_895D44BD6 Traes_2DS_896F9F33B Traes_2DS_8B0C89E6F Traes_2DS_90C52E7AF Traes_2DS_955801B7A Traes_2DS_B5B10C911 Traes_2DS_BCA5E00B5 Traes_2DS_C04BCAAE5
Traes_2DS_C5649C2DE Traes_2DS_EB6F9DE99 Traes_2DS_F9C045292 Traes_2DS_FB16AB9A8 Traes_2DS_FBA6F9A84 Traes_2DS_FF6F7DD4A Traes_2DS_FF9614A8B Traes_3AL_0B798E361 Traes_3AL_180BA5947 Traes_3AL_252763676 Traes_3AL_29CC41B041 Traes_3AL_7FBDA0AFB Traes_3AL_8820A8666 Traes_3AL_91D4BCCD7 Traes_3AL_A30BA9ABD Traes_3AL_E77F7C3EE Traes_3AL_F20756901 Traes_3AL_F7D4CB2D6 Traes_3AS_042F3470A Traes_3AS_1264E19B5 Traes_3AS_2E3130D1A Traes_3AS_360046B1D Traes_3AS_3EAF2C1F2 Traes_3AS_541E182FC Traes_3AS_5529063F9
Traes_3AS_584D7F5B5 Traes_3AS_62EE06A5D Traes_3AS_639F4A8B2 Traes_3AS_68240596D Traes_3AS_74F68DAE6 Traes_3AS_862DFF42F Traes_3AS_911E75040 Traes_3AS_B16776F66 Traes_3AS_B79E49BE2 Traes_3AS_C0FBCB4E5 Traes_3AS_D2C285A5E Traes_3AS_D6DD0F6B9 Traes_3AS_E7B51477B Traes_3AS_FE20AA3A41 Traes_3B_29C2301AA Traes_3B_3B8F2A117 Traes_3B_636D755BB Traes_3B_64DB68256 Traes_3B_65881BE4A Traes_3B_6DD211B7F Traes_3B_7751E8867 Traes_3B_851A30020 Traes_3B_8FEC1BE87 Traes_3B_90B765701 Traes_3B_990298FF5
Traes_3B_9B8E20A29 Traes_3B_AEE30B886 Traes_3B_B8DE9AC96 Traes_3B_D23EDE4BF Traes_3B_D6938FD32 Traes_3B_DF7E92499 Traes_3B_DF7E924991 Traes_3B_F1706138E Traes_3B_FBF298A76 Traes_3DL_1EF551F7F Traes_3DL_1EFA2E8A1 Traes_3DL_2ADBFF2DB Traes_3DL_365F92C64 Traes_3DL_38BF9ECAA Traes_3DL_46648C68A Traes_3DL_5B7A92635 Traes_3DL_5C0BC5611 Traes_3DL_65CB93DA2 Traes_3DL_6DE7463D7 Traes_3DL_794B10D16 Traes_3DL_85AC242CB Traes_3DL_9B46EAC82 Traes_3DL_A3519FAF7 Traes_3DL_A466BAECF Traes_3DL_AAEF31BEC
